Organism: Lonicera japonica
Source: MapMan bin assignment (PLAZA 5.0)

Component EPL1 (1):
Lj5C312G11

Component EAF6 (1):
Lj1A66T60

Component HAM (3):
Lj7C307G3, Lj4A550G32, Lj4A578G72

Methylation reader component ING1 (2):
Lj1A1137T84, Lj6A642T83

MapMan bin: Chromatin organisation > post-translational histone modification > histone acetylation > NuA4 histone acetyltransferase complex > Piccolo module
Identifier: 12.3.1.1.1
Parent bin: Chromatin organisation > post-translational histone modification > histone acetylation > NuA4 histone acetyltransferase complex
Child terms with annotated genes: Chromatin organisation > post-translational histone modification > histone acetylation > NuA4 histone acetyltransferase complex > Piccolo module > component EPL1 (1); Chromatin organisation > post-translational histone modification > histone acetylation > NuA4 histone acetyltransferase complex > Piccolo module > component EAF6 (1); Chromatin organisation > post-translational histone modification > histone acetylation > NuA4 histone acetyltransferase complex > Piccolo module > acetyltransferase component HAM (3); Chromatin organisation > post-translational histone modification > histone acetylation > NuA4 histone acetyltransferase complex > Piccolo module > methylation reader component ING1 (2)
